7,8-dihydroneopterin triphosphate biosynthesis in Acidovorax kalamii

Class: Cofactor biosynthesis. Proteins placed by automatic annotation (unreviewed entries).

Sub-pathway: 7,8-dihydroneopterin triphosphate from GTP
Step 1 of 1: GTP cyclohydrolase I (EC 3.5.4.16). Genes: CBY09_04030 (A0A235EPS5)
  GTP + H2O = 7,8-dihydroneopterin 3'-triphosphate + formate + H(+) [RHEA:17473]
